Organism: Owenweeksia hongkongensis DSM 17368. Proteins placed by automatic annotation (unreviewed entries).

Sub-pathway: L-asparagine from L-aspartate (ammonia route)
Step 1 of 1: aspartate--ammonia ligase (EC 6.3.1.1). Genes: asnA (Oweho_1065, G8R4I3)
  L-aspartate + NH4(+) + ATP = L-asparagine + AMP + diphosphate + H(+) [RHEA:11372]

Pathway: L-asparagine biosynthesis (amino-acid biosynthesis) in Owenweeksia hongkongensis DSM 17368.
